Selenocysteinyl-tRNA(Sec) biosynthesis in Legionella waltersii

Class: Aminoacyl-tRNA biosynthesis. Proteins placed by automatic annotation (unreviewed entries).

Sub-pathway: L-seryl-tRNA(Sec) from L-serine and tRNA(Sec)
Step 1 of 1: serine--tRNA ligase (EC 6.1.1.11). Genes: serS (Lwal_2539, A0A0W1A2L4)
  tRNA(Sec) + L-serine + ATP = L-seryl-tRNA(Sec) + AMP + diphosphate + H(+) [RHEA:42580]
  tRNA(Ser) + L-serine + ATP = L-seryl-tRNA(Ser) + AMP + diphosphate + H(+) [RHEA:12292]
